Urate degradation in Pelagibacterium halotolerans B2

Class: Purine metabolism. Proteins placed by automatic annotation (unreviewed entries).

Other members. Genes: KKY_2239 (G4R6T4)
